Organism: Lophotis ruficrista. Proteins placed by automatic annotation (unreviewed entries).

Other members. Genes: Th_1 (LOPRUF_R09766, A0A7K8K0X9)

Pathway: dopamine biosynthesis (catecholamine biosynthesis) in Lophotis ruficrista.
